Glycerophospholipid metabolism in Spirosoma oryzae

Class: Membrane lipid metabolism. Proteins placed by automatic annotation (unreviewed entries).

Member: glycerol-3-phosphate dehydrogenase [NAD(P)(+)] (EC 1.1.1.94); glycerol-3-phosphate dehydrogenase (NAD(+)) (EC 1.1.1.8). Genes: gpsA (CLV58_1377, A0A2T0RWN7)
  sn-glycerol 3-phosphate + NAD(+) = dihydroxyacetone phosphate + NADH + H(+) [RHEA:11092]
  sn-glycerol 3-phosphate + NADP(+) = dihydroxyacetone phosphate + NADPH + H(+) [RHEA:11096]
